Organism: Solanum tuberosum
Source: MapMan bin assignment (Mercator4 v7, UniTato)

Genes assigned to this bin (4):
Soltu.DM.02G005210, Soltu.DM.02G022520, Soltu.DM.03G003280, Soltu.DM.10G014040

MapMan bin: Solute transport > carrier-mediated transport > APC-type transporter superfamily > AAAP-type transporter activities > amino acid transporter *(AVT3)
Identifier: 24.2.3.4.4
Parent bin: Solute transport > carrier-mediated transport > APC-type transporter superfamily > AAAP-type transporter activities
